Polyisoprenoid biosynthesis

Organism: Camelina sativa
Source: Plant Reactome R-CST-1119367; GO: isoprenoid biosynthetic process (GO:0008299)

Inferred computationally, by protein orthology, from the curated rice pathway; names of forms and residue numbers follow that pathway's proteins.

Part of: Secondary metabolism

Steps (the source gives no order):

Reaction 1: isopentenyl-diphosphate delta-isomerase
Inputs: IPPP
Outputs: DMAPP
Location: plastid stroma
Enzyme or catalyst: Homologues of hydrolase (LOC_OS07G36190.1), isopentenyl-diphosphate delta-isomerase activity (EC 5.3.3.2)
Where:
  IPPP = isopentenyl diphosphate(3-)
  DMAPP = prenyl diphosphate
  Homologues of hydrolase (LOC_OS07G36190.1) = any of LOC104778620, LOC104735671, LOC104744358, LOC104769917, Csa20g024260
Follows, from another pathway: 1-hydroxy-2-methyl-2-(E)-butenyl 4-diphosphate+NAD(P)H+H+->delta3-isopentenyl-PP+NAD(P)++H2O (in Methylerythritol phosphate pathway)

Reaction 2: a trans-polyisoprenyln-PP+delta3-isopentenyl-PP->a trans-polyisoprenyln-PP+diphosphate
Inputs: a trans-polyisoprenyln-PP + IPPP
Outputs: a trans-polyisoprenyln-PP + PPi
Location: plastid stroma
Enzyme or catalyst: Homologues of polyprenyl synthetase (LOC_OS05G50550.1), transferase activity, transferring alkyl or aryl (other than methyl) groups (EC 2.5, 2.5.1)
Where:
  Homologues of polyprenyl synthetase (LOC_OS05G50550.1) = any of LOC104702634, Csa16g042700, LOC104756029, LOC104740392, Csa09g085290, LOC104775809

Reaction 3: di-trans,poly-cis-decaprenylcistransferase
Inputs: a cis,trans-polyisoprenyln-PP + IPPP
Outputs: a cis,trans-polyisoprenyln-PP + PPi
Location: plastid stroma
Enzyme or catalyst: Homologues of dehydrodolichyl diphosphate synthase (LOC_OS07G41680.1), transferase activity, transferring alkyl or aryl (other than methyl) groups (EC 2.5, 2.5.1)
Where:
  Homologues of dehydrodolichyl diphosphate synthase (LOC_OS07G41680.1) = any of Csa18g033840, LOC104747582, LOC104762160, LOC104737952, LOC104767064, LOC104726638, LOC104790716, LOC104737961, LOC104726640

Members (20): Csa09g085290, Csa16g042700, Csa18g033840, Csa20g024260, LOC104702634, LOC104726638, LOC104726640, LOC104735671, LOC104737952, LOC104737961, LOC104740392, LOC104744358, LOC104747582, LOC104756029, LOC104762160, LOC104767064, LOC104769917, LOC104775809, LOC104778620, LOC104790716